DNA damage response > nonhomologous end-joining (NHEJ) repair > LIG4-XRCC4 ligase complex
Physcomitrium patens, MapMan bin assignment (PLAZA 5.0)

Identifier: 14.4.3
Parent bin: DNA damage response > nonhomologous end-joining (NHEJ) repair
Child terms with annotated genes: DNA damage response > nonhomologous end-joining (NHEJ) repair > LIG4-XRCC4 ligase complex > DNA ligase component LIG4 (1); DNA damage response > nonhomologous end-joining (NHEJ) repair > LIG4-XRCC4 ligase complex > component XRCC4 (2)

DNA damage response > nonhomologous end-joining (NHEJ) repair > LIG4-XRCC4 ligase complex > DNA ligase component LIG4 (1):
LOC112291880

DNA damage response > nonhomologous end-joining (NHEJ) repair > LIG4-XRCC4 ligase complex > component XRCC4 (2):
- Pp3c1_38430
- LOC112291661 (DNA repair protein XRCC4)
